Organism: Triticum timopheevii subsp. timopheevii

Inferred computationally, by protein orthology, from the curated rice pathway; names of forms and residue numbers follow that pathway's proteins.

Steps:

Reaction 1: Lipoxygenase
Reaction: LINA + O2 → 13-HPOD
Location: cytosol
Where:
  LINA = linoleic acid
  13-HPOD = 13(S)-HPODE

These steps make up the pathway: Divinyl ether biosynthesis II (13-LOX)
Plant Reactome R-TTI-1119566; GO: ether biosynthetic process (GO:1901503)

Part of: Secondary metabolism